Pathway: Novobiocin biosynthesis - Legionella geestiana
KEGG pathway lgt00401
Organism: Legionella geestiana (Prokaryotes > Bacteria > other Gammaproteobacteria > Legionella)
Projected from a reference pathway through KEGG orthologs, so not all of it need apply to this organism.
Class: Metabolism > Biosynthesis of other secondary metabolites

Reactions
* L-Tyrosine <=> 3-(4-Hydroxyphenyl)pyruvate. L-Tyrosine + 2-Oxoglutarate <=> 3-(4-Hydroxyphenyl)pyruvate + L-Glutamate (R00734, EC 2.6.1.1, 2.6.1.9). Catalysed by aspartate aminotransferase: E4T54_05310, E4T54_06080; histidinol-phosphate aminotransferase: E4T54_11065.
